MapMan bin: Cell cycle organisation > mitosis and meiosis > chromosome segregation > prospindle assembly factor (TPX2)
Species: Zea mays
Database: MapMan bin assignment (PLAZA 5.0)
Identifier: 13.3.2.1
Parent bin: Cell cycle organisation > mitosis and meiosis > chromosome segregation

Genes assigned to this bin (1):
- LOC103647702 (protein TPX2)
